# One carbon pool by folate - Symphalangus syndactylus (siamang)
KEGG pathway ssyn00670
Organism: Symphalangus syndactylus (siamang) (Eukaryotes > Animals > Mammals > Primates)
Derived from the reference map by orthology, which does not show that the pathway is active here.
Class: Metabolism > Metabolism of cofactors and vitamins

C1-unit interconversion, eukaryotes (module M00141, complete in this genome)
1. Tetrahydrofolate <=> 5,10-Methylenetetrahydrofolate. 5,10-Methylenetetrahydrofolate + Glycine + H2O <=> Tetrahydrofolate + L-Serine (R00945, EC 2.1.2.1). Catalysed by glycine hydroxymethyltransferase: SHMT1 (129462229), SHMT2 (129466042).
2. 5,10-Methylenetetrahydrofolate <=> 5,10-Methenyltetrahydrofolate. 5,10-Methylenetetrahydrofolate + NADP+ <=> 5,10-Methenyltetrahydrofolate + NADPH (R01220, EC 1.5.1.5). Catalysed by methylenetetrahydrofolate dehydrogenase (NADP+) / methenyltetrahydrofolate cyclohydrolase / formyltetrahydrofolate synthetase: MTHFD1 (129487773). Alternatively: 5,10-Methylenetetrahydrofolate + NAD+ <=> 5,10-Methenyltetrahydrofolate + NADH (R01218, EC 1.5.1.15). Catalysed by methylenetetrahydrofolate dehydrogenase(NAD+) / 5,10-methenyltetrahydrofolate cyclohydrolase: MTHFD2 (129461726), MTHFD2L (129492250), 134732965.
3. 5,10-Methenyltetrahydrofolate <=> 10-Formyltetrahydrofolate. 5,10-Methenyltetrahydrofolate + H2O <=> 10-Formyltetrahydrofolate + H+ (R01655, EC 3.5.4.9). Catalysed by methylenetetrahydrofolate dehydrogenase (NADP+) / methenyltetrahydrofolate cyclohydrolase / formyltetrahydrofolate synthetase: MTHFD1; methylenetetrahydrofolate dehydrogenase(NAD+) / 5,10-methenyltetrahydrofolate cyclohydrolase: MTHFD2, MTHFD2L, 134732965.
4. 10-Formyltetrahydrofolate <=> Tetrahydrofolate. Tetrahydrofolate + Formate + ATP <=> ADP + Orthophosphate + 10-Formyltetrahydrofolate (R00943, EC 6.3.4.3). Catalysed by methylenetetrahydrofolate dehydrogenase (NADP+) / methenyltetrahydrofolate cyclohydrolase / formyltetrahydrofolate synthetase: MTHFD1; monofunctional C1-tetrahydrofolate synthase, mitochondrial: MTHFD1L (129475390).

Methionine degradation (module M00035, complete in this genome)
1. L-Methionine => S-Adenosyl-L-methionine. Orthophosphate + Diphosphate + S-Adenosyl-L-methionine <=> ATP + L-Methionine + H2O (R00177, EC 2.5.1.6). Catalysed by S-adenosylmethionine synthetase: MAT2A (129463075), MAT1A (129480297), MAT2B (129486055).
2. S-Adenosyl-L-methionine => S-Adenosyl-L-homocysteine. S-Adenosyl-L-methionine + DNA cytosine <=> S-Adenosyl-L-homocysteine + 5-Methylcytosine in DNA (R04858, EC 2.1.1.37). Catalysed by DNA (cytosine-5)-methyltransferase 1: DNMT1 (129460408); DNA (cytosine-5)-methyltransferase 3: DNMT3A (129468654).
3. S-Adenosyl-L-homocysteine => L-Homocysteine. S-Adenosyl-L-homocysteine + H2O <=> Adenosine + L-Homocysteine (R00192, EC 3.13.2.1). Catalysed by adenosylhomocysteinase: AHCY (129474539), AHCYL2 (129484992), 129491189, AHCYL1 (134733805).
4. L-Serine + L-Homocysteine => L-Cystathionine. L-Serine + L-Homocysteine <=> L-Cystathionine + H2O (R01290, EC 4.2.1.22). Catalysed by cystathionine beta-synthase: CBS (129483030).

Betaine biosynthesis, choline => betaine (module M00555, complete in this genome)
1. Choline => Betaine aldehyde. Choline + Acceptor <=> Betaine aldehyde + Reduced acceptor (R01025, EC 1.1.99.1). Catalysed by choline dehydrogenase: CHDH (129480011).
2. Betaine aldehyde => Betaine. Betaine aldehyde + NAD+ + H2O <=> Betaine + NADH + 2 H+ (R02565, EC 1.2.1.8). Catalysed by aldehyde dehydrogenase family 7 member A1: ALDH7A1 (129493236). Alternatively: Betaine aldehyde + NADP+ + H2O <=> Betaine + NADPH + 2 H+ (R02566, EC 1.2.1.8). Catalysed by aldehyde dehydrogenase family 7 member A1: ALDH7A1.

Betaine metabolism, animals, betaine => glycine (module M00974, complete in this genome)
1. Betaine => N,N-Dimethylglycine. Betaine + L-Homocysteine <=> N,N-Dimethylglycine + L-Methionine (R02821, EC 2.1.1.5). Catalysed by betaine-homocysteine S-methyltransferase: BHMT (129493055).
2. N,N-Dimethylglycine => Sarcosine. N,N-Dimethylglycine + Tetrahydrofolate + Electron-transferring flavoprotein <=> Sarcosine + 5,10-Methylenetetrahydrofolate + Reduced electron-transferring flavoprotein (R01565, EC 1.5.8.4). Catalysed by dimethylglycine dehydrogenase: DMGDH (129493054).
3. Sarcosine => Glycine. Sarcosine + Tetrahydrofolate + Electron-transferring flavoprotein <=> Glycine + 5,10-Methylenetetrahydrofolate + Reduced electron-transferring flavoprotein (R00611, EC 1.5.8.3). Catalysed by sarcosine dehydrogenase: SARDH (129478713).

Further reactions
L-Cystathionine => L-Cysteine. L-Cystathionine + H2O <=> L-Cysteine + Ammonia + 2-Oxobutanoate (R01001, EC 4.4.1.1). Catalysed by cystathionine gamma-lyase: CTH (134734050).
5-Methyltetrahydrofolate <=> Tetrahydrofolate. 5-Methyltetrahydrofolate + L-Homocysteine <=> Tetrahydrofolate + L-Methionine (R00946, EC 2.1.1.13). Catalysed by 5-methyltetrahydrofolate--homocysteine methyltransferase: MTR (129458003).
Tetrahydrofolate <=> 5,10-Methylenetetrahydrofolate. [Protein]-S8-aminomethyldihydrolipoyllysine + Tetrahydrofolate <=> Dihydrolipoylprotein + 5,10-Methylenetetrahydrofolate + Ammonia (R04125, EC 2.1.2.10). Catalysed by glycine cleavage system T protein (aminomethyltransferase): AMT (129481933).
5,10-Methylenetetrahydrofolate => 5-Methyltetrahydrofolate. 5-Methyltetrahydrofolate + NADP+ <=> 5,10-Methylenetetrahydrofolate + NADPH + H+ (R01224, EC 1.5.1.53). Catalysed by methylenetetrahydrofolate reductase (NADPH): MTHFR (129471863).
5,10-Methylenetetrahydrofolate <=> Dihydrofolate. dUMP + 5,10-Methylenetetrahydrofolate <=> Dihydrofolate + dTMP (R02101, EC 2.1.1.45). Catalysed by thymidylate synthase: TYMS (129459737).
Dihydrofolate <=> Tetrahydrofolate. Tetrahydrofolate + NAD+ <=> Dihydrofolate + NADH + H+ (R00936, EC 1.5.1.3). Catalysed by dihydrofolate reductase: DHFR2 (129471702), DHFR (129492852).
Dihydrofolate <=> Tetrahydrofolate. Tetrahydrofolate + NADP+ <=> Dihydrofolate + NADPH + H+ (R00939, EC 1.5.1.3). Catalysed by dihydrofolate reductase: DHFR2, DHFR.
5,10-Methenyltetrahydrofolate => Folinic acid. Folinic acid <=> 5,10-Methenyltetrahydrofolate + H2O (R02300, EC 2.1.2.10). Catalysed by glycine cleavage system T protein (aminomethyltransferase): AMT.
Folinic acid => 5,10-Methenyltetrahydrofolate. ATP + Folinic acid + H+ <=> ADP + Orthophosphate + 5,10-Methenyltetrahydrofolate (R02301, EC 6.3.3.2). Catalysed by 5-formyltetrahydrofolate cyclo-ligase: MTHFS (129482168).
5,10-Methenyltetrahydrofolate <=> 5-Formiminotetrahydrofolate. 5-Formiminotetrahydrofolate + H+ <=> 5,10-Methenyltetrahydrofolate + Ammonia (R02302, EC 4.3.1.4). Catalysed by glutamate formiminotransferase / formiminotetrahydrofolate cyclodeaminase: FTCD (129481849).
5-Formiminotetrahydrofolate <=> Tetrahydrofolate. 5-Formiminotetrahydrofolate + L-Glutamate <=> Tetrahydrofolate + N-Formimino-L-glutamate (R02287, EC 2.1.2.5). Catalysed by glutamate formiminotransferase / formiminotetrahydrofolate cyclodeaminase: FTCD.
5,10-Methenyltetrahydrofolate => Tetrahydrofolate. 5'-Phosphoribosylglycinamide + 5,10-Methenyltetrahydrofolate + H2O <=> 5'-Phosphoribosyl-N-formylglycinamide + Tetrahydrofolate (R04326, EC 2.1.2.2). Catalysed by phosphoribosylamine--glycine ligase / phosphoribosylglycinamide formyltransferase / phosphoribosylformylglycinamidine cyclo-ligase: GART (129482937).
Folinic acid => Tetrahydrofolate. Folinic acid + L-Glutamate <=> Tetrahydrofolate + N-Formyl-L-glutamate (R03189, EC 2.1.2.5). Catalysed by glutamate formiminotransferase / formiminotetrahydrofolate cyclodeaminase: FTCD.
10-Formyltetrahydrofolate => Tetrahydrofolate. 10-Formyltetrahydrofolate + NADP+ + H2O <=> Tetrahydrofolate + CO2 + NADPH + H+ (R00941, EC 1.5.1.6). Catalysed by formyltetrahydrofolate dehydrogenase: ALDH1L2 (129459340), ALDH1L1 (129471028).
10-Formyltetrahydrofolate <=> Tetrahydrofolate. 10-Formyltetrahydrofolate + 5'-Phosphoribosylglycinamide <=> Tetrahydrofolate + 5'-Phosphoribosyl-N-formylglycinamide (R04325, EC 2.1.2.2). Catalysed by phosphoribosylamine--glycine ligase / phosphoribosylglycinamide formyltransferase / phosphoribosylformylglycinamidine cyclo-ligase: GART.
10-Formyltetrahydrofolate <=> Tetrahydrofolate. 10-Formyltetrahydrofolate + 1-(5'-Phosphoribosyl)-5-amino-4-imidazolecarboxamide <=> Tetrahydrofolate + 1-(5'-Phosphoribosyl)-5-formamido-4-imidazolecarboxamide (R04560, EC 2.1.2.3). Catalysed by phosphoribosylaminoimidazolecarboxamide formyltransferase / IMP cyclohydrolase: ATIC (129488394).
Glycine + S-Adenosyl-L-methionine => Sarcosine + S-Adenosyl-L-homocysteine. S-Adenosyl-L-methionine + Glycine <=> S-Adenosyl-L-homocysteine + Sarcosine (R00367, EC 2.1.1.20). Catalysed by glycine N-methyltransferase: GNMT (129473062).
L-Homocysteine => L-Methionine. S-Methyl-L-methionine + L-Homocysteine <=> 2 L-Methionine (R11063, EC 2.1.1.10). Catalysed by homocysteine S-methyltransferase: BHMT2 (129493056).
Folate => Tetrahydrofolate. Tetrahydrofolate + 2 NAD+ <=> Folate + 2 NADH + 2 H+ (R00937, EC 1.5.1.3). Catalysed by dihydrofolate reductase: DHFR2, DHFR.
Folate => Tetrahydrofolate. Tetrahydrofolate + 2 NADP+ <=> Folate + 2 NADPH + 2 H+ (R00940, EC 1.5.1.3). Catalysed by dihydrofolate reductase: DHFR2, DHFR.
Folate <=> Dihydrofolate. Dihydrofolate + NAD+ <=> Folate + NADH + H+ (R02235, EC 1.5.1.3). Catalysed by dihydrofolate reductase: DHFR2, DHFR.
Folate <=> Dihydrofolate. Dihydrofolate + NADP+ <=> Folate + NADPH + H+ (R02236, EC 1.5.1.3). Catalysed by dihydrofolate reductase: DHFR2, DHFR.

Other genes on the map
GLDC (129490402): glycine cleavage system P protein (glycine dehydrogenase) [K00281; EC 1.4.4.2]
DLD (129484887): dihydrolipoyl dehydrogenase [K00382; EC 1.8.1.4]
129490456: glycine cleavage system H protein [K02437]
GCSH (129493469): glycine cleavage system H protein [K02437]

Modules complete in this genome
Methionine degradation (M00035)
C1-unit interconversion, eukaryotes (M00141)
Cysteine biosynthesis, homocysteine + serine => cysteine (M00338)
Betaine biosynthesis, choline => betaine (M00555)
Glycine cleavage system (M00621)
Betaine metabolism, animals, betaine => glycine (M00974)
